A KEGG organism pathway
Organism: Geobacillus stearothermophilus (Prokaryotes > Bacteria > Bacilli > Geobacillus)
Genes are placed on KEGG's reference pathway by orthology. The organism may not use every step.

Reaction sequence 1:
(1) Nitrate <=> Nitrite. Nitrite + Acceptor + H2O <=> Nitrate + Reduced acceptor (R00798, EC 1.7.99.-). Catalysed by nitrate reductase / nitrite oxidoreductase, alpha subunit: narZ (GT50_18425); assimilatory nitrate reductase catalytic subunit: GT50_18625; nitrate reductase gamma subunit: GT50_18450.
(2) Nitrite => Ammonia. Ammonia + 3 NAD+ + 2 H2O <=> Nitrite + 3 NADH + 3 H+ (R00787, EC 1.7.1.4). Catalysed by nitrite reductase [NAD(P)H] small subunit: GT50_18630; nitrite reductase [NAD(P)H] large subunit: GT50_18635. Alternatively: Ammonia + 3 NADP+ + 2 H2O <=> Nitrite + 3 NADPH + 3 H+ (R00789, EC 1.7.1.4). Catalysed by nitrite reductase [NAD(P)H] small subunit: GT50_18630; nitrite reductase [NAD(P)H] large subunit: GT50_18635.

Further reactions:
* Nitrite => Nitric oxide. Nitric oxide + H2O + Ferricytochrome c <=> Nitrite + Ferrocytochrome c + H+ (R00783, EC 1.7.2.1). Catalysed by nitrite reductase (NO-forming): GT50_13560.
* Nitrite => Nitric oxide. Nitric oxide + H2O + Oxidized azurin <=> Nitrite + Reduced azurin + H+ (R00785, EC 1.7.2.1). Catalysed by nitrite reductase (NO-forming): GT50_13560.
* Nitric oxide => Nitrous oxide. 2 Nitric oxide + 2 Ferrocytochrome c + 2 H+ <=> Nitrous oxide + 2 Ferricytochrome c + H2O (R00294, EC 1.7.2.5). Catalysed by nitric oxide reductase subunit B: GT50_13445.
* Nitrate => Nitrite. Nitrate + Hydroquinone <=> Nitrite + Quinone + H2O (R09497, EC 1.7.5.1). Catalysed by nitrate reductase / nitrite oxidoreductase, alpha subunit: narZ; nitrate reductase gamma subunit: GT50_18450.
* Ammonia => L-Glutamine. ATP + L-Glutamate + Ammonia <=> ADP + Orthophosphate + L-Glutamine (R00253, EC 6.3.1.2). Catalysed by glutamine synthetase: GT50_17365, GT50_01855.
* L-Glutamate <=> Ammonia. L-Glutamate + NAD+ + H2O <=> 2-Oxoglutarate + Ammonia + NADH + H+ (R00243, EC 1.4.1.2). Catalysed by glutamate dehydrogenase: GT50_10410, GT50_16005.
* L-Glutamate <=> Ammonia. L-Glutamate + NADP+ + H2O <=> 2-Oxoglutarate + Ammonia + NADPH + H+ (R00248, EC 1.4.1.13). Catalysed by glutamate synthase (NADPH) large chain: GT50_00890; glutamate synthase (NADPH) small chain: GT50_00885.
* L-Glutamine => L-Glutamate. 2 L-Glutamate + NADP+ <=> L-Glutamine + 2-Oxoglutarate + NADPH + H+ (R00114, EC 1.4.1.13). Catalysed by glutamate synthase (NADPH) large chain: GT50_00890; glutamate synthase (NADPH) small chain: GT50_00885.
* Formamide => Ammonia + Formate. Formamide + H2O <=> Formate + Ammonia (R00524, EC 3.5.1.49). Catalysed by formamidase: GT50_01145.

Other genes on the map:
* GT50_13555: MFS transporter [K02575]
* GT50_18620: major facilitator transporter [K02575]

The pathway described above: Nitrogen metabolism - Geobacillus stearothermophilus
KEGG pathway gse00910
Class: Metabolism > Energy metabolism

The biological process of the nitrogen cycle is a complex interplay among different microorganisms catalyzing different reactions, where nitrogen is found in various oxidation states ranging from +5 in nitrate to -3 in ammonia. The core nitrogen cycle involves four reduction pathways and two oxidation pathways. Nitrogen fixation is the process of reducing atmospheric molecular nitrogen to ammonia, a biologically useful reduced form incorporated into amino acids and other vital compounds. The ability of fixing atmospheric nitrogen by the nitrogenase enzyme complex is present in restricted prokaryotes (diazotrophs). The other reduction pathways are assimilatory nitrate reduction and dissimilatory nitrate reduction both for conversion to ammonia, and denitrification. Denitrification is a respiration in which nitrate or nitrite is reduced as a terminal electron acceptor under low oxygen or anoxic conditions, producing gaseous nitrogen compounds (N2, NO and N2O) to the atmosphere. The two oxidation pathways are nitrification and anaerobic ammonium oxidation (anammox). Nitrification is the oxidation of ammonia (NH3) with oxygen into nitrite followed by the oxidation of nitrite into nitrate. The first step is performed by ammonia-oxidizing microorganisms (e.g., Nitrosomonas and Nitrosococcus) and the second step by nitrite-oxidizing microorganisms (e.g., Nitrobacter). Anammox is a biochemical process of oxidizing ammonium (NH4+) into dinitrogen gas (N2) using nitrite as an electron acceptor. It occurs in the anammoxosome, a membrane bound compartment inside the cytoplasm, of anammox bacteria (e.g., Planctomycetes).

Modules complete in this genome:
* Assimilatory nitrate reduction, nitrate => ammonia (M00531)
